Organism: Homo sapiens
Evidence: text mining, prediction, high-throughput screens or automatic expansion of pathway diagrams; not curated as such by hand

Text-mined or predicted regulation:
- NEUROG1 (Neurogenin-1) represses transcription of [this gene product] [GEREDB; PMID 19578021]
- PRDM1 (PR domain zinc finger protein 1) induces transcription of [this gene product] [ExTRI; PMID 20463215]
- [this gene product] ([this gene product]) induces transcription of [this gene product] [ExTRI; PMID 20463215]
- Transcription factors without a cited paper, each regulates transcription of [this gene product]: CTCF, E2F1, EGR1, ETS1, FOXA1, TFAP2C [PAZAR, DoRothEA confidence D]; PAX6 [ReMap, DoRothEA confidence D]; SUZ12 [ENCODE-proximal]

Target: VSX2
Identifier: P58304
Protein name: Visual system homeobox 2